A KEGG organism pathway
Organism: Pantoea stewartii subsp. stewartii (Prokaryotes > Bacteria > Enterobacteria > Pantoea)
The steps and any description are KEGG's general ones. This genome's genes are matched to them by orthology.

Reactions:
Succinate + Quinone => Fumarate + Hydroquinone. Quinone + Succinate <=> Hydroquinone + Fumarate (R02164, EC 1.3.5.1). Catalysed by succinate dehydrogenase flavoprotein subunit: DSJ_08310; succinate dehydrogenase iron-sulfur subunit: DSJ_08315; succinate dehydrogenase cytochrome b subunit: DSJ_08300; succinate dehydrogenase membrane anchor subunit: DSJ_08305.
Ubiquinone + NADH + H+ => Ubiquinol + NAD+. Ubiquinone + NADH + H+ + 4 H+ <=> Ubiquinol + NAD+ + 4 H+ (R11945, EC 7.1.1.2). Catalysed by NADH-quinone oxidoreductase subunit A: DSJ_17075; NADH-quinone oxidoreductase subunit B: DSJ_17070; NADH-quinone oxidoreductase subunit E: DSJ_17060; NADH-quinone oxidoreductase subunit F: DSJ_17055; NADH-quinone oxidoreductase subunit G: DSJ_17050; NADH-quinone oxidoreductase subunit H: DSJ_17045; NADH-quinone oxidoreductase subunit I: DSJ_17040; NADH-quinone oxidoreductase subunit J: DSJ_17035; NADH-quinone oxidoreductase subunit K: DSJ_17030; NADH-quinone oxidoreductase subunit L: DSJ_17025; NADH-quinone oxidoreductase subunit M: DSJ_17020; NADH-quinone oxidoreductase subunit N: DSJ_17015; NADH-quinone oxidoreductase subunit C/D: DSJ_17065.

Other genes on the map:
DSJ_10745: FAD-dependent oxidoreductase [K03885; EC 1.6.5.9]
DSJ_19215: protoheme IX farnesyltransferase [K02257; EC 2.5.1.141]
DSJ_19210: cytochrome o ubiquinol oxidase subunit IV [K02300]
DSJ_19205: cytochrome o ubiquinol oxidase subunit III [K02299]
DSJ_19200: cytochrome o ubiquinol oxidase subunit I [K02298; EC 7.1.1.3]
DSJ_19195: cytochrome o ubiquinol oxidase subunit II [K02297; EC 7.1.1.3]
DSJ_08340: cytochrome d terminal oxidase subunit 1 [K00425; EC 7.1.1.7]
DSJ_08345: cytochrome d ubiquinol oxidase subunit II [K00426; EC 7.1.1.7]
DSJ_20995: cytochrome d ubiquinol oxidase subunit II [K00426; EC 7.1.1.7]
DSJ_08350: cyd operon protein YbgT [K00424; EC 7.1.1.7]
DSJ_02165: F0F1 ATP synthase subunit alpha [K02111; EC 7.1.2.2, 7.2.2.1]
DSJ_02175: F0F1 ATP synthase subunit beta [K02112; EC 7.1.2.2, 7.2.2.1]
DSJ_02170: F0F1 ATP synthase subunit gamma [K02115]
DSJ_02160: F0F1 ATP synthase subunit delta [K02113]
atpC (DSJ_02180): F0F1 ATP synthase subunit epsilon [K02114]
DSJ_02145: F0F1 ATP synthase subunit A [K02108]
DSJ_02155: F0F1 ATP synthase subunit B [K02109]
DSJ_02150: ATP F0F1 synthase subunit C [K02110]
DSJ_21460: inorganic pyrophosphatase [K01507; EC 3.6.1.1]
DSJ_07825: RNA degradosome polyphosphate kinase [K00937; EC 2.7.4.1]
DSJ_08645: polyphosphate kinase 2 [K22468; EC 2.7.4.34]

This pathway is Oxidative phosphorylation - Pantoea stewartii subsp. stewartii.
KEGG pathway pstw00190
Class: Metabolism > Energy metabolism

Modules complete in this genome:
Cytochrome bd ubiquinol oxidase (M00153)
NADH:quinone oxidoreductase, prokaryotes (M00144)
Succinate dehydrogenase, prokaryotes (M00149)
Cytochrome o ubiquinol oxidase (M00417)
F-type ATPase, prokaryotes and chloroplasts (M00157)
